A KEGG organism pathway
Organism: Pseudoalteromonas carrageenovora (Prokaryotes > Bacteria > other Gammaproteobacteria > Pseudoalteromonas)
Genes are placed on KEGG's reference pathway by orthology. The organism may not use every step.

## Reactions
* Propenoyl-CoA <=> 3-Hydroxypropionyl-CoA. 3-Hydroxypropionyl-CoA <=> Propenoyl-CoA + H2O (R03045, EC 4.2.1.17). Catalysed by 3-hydroxyacyl-CoA dehydrogenase / enoyl-CoA hydratase / 3-hydroxybutyryl-CoA epimerase: PC2016_2251; 3-hydroxyacyl-CoA dehydrogenase / enoyl-CoA hydratase / 3-hydroxybutyryl-CoA epimerase / enoyl-CoA isomerase: PC2016_0011.
* 3-Oxopropanoate => Acetyl-CoA. 3-Oxopropanoate + CoA + NAD+ <=> Acetyl-CoA + CO2 + NADH + H+ (R00705, EC 1.2.1.18, 1.2.1.27). Catalysed by malonate-semialdehyde dehydrogenase (acetylating) / methylmalonate-semialdehyde dehydrogenase: PC2016_1522.
* 3-Oxopropanoate => Acetyl-CoA. 3-Oxopropanoate + CoA + NADP+ <=> Acetyl-CoA + CO2 + NADPH + H+ (R00706, EC 1.2.1.18). Catalysed by malonate-semialdehyde dehydrogenase (acetylating) / methylmalonate-semialdehyde dehydrogenase: PC2016_1522.
* beta-Alanine => Pantothenate. ATP + (R)-Pantoate + beta-Alanine <=> AMP + Diphosphate + Pantothenate (R02473, EC 6.3.2.1). Catalysed by pantoate--beta-alanine ligase: PC2016_0720.

This pathway is beta-Alanine metabolism - Pseudoalteromonas carrageenovora.
KEGG pathway pcar00410
Class: Metabolism > Metabolism of other amino acids
